Gluconeogenesis in Paracoccus aminophilus JCM 7686

Class: Carbohydrate biosynthesis. Proteins placed by automatic annotation (unreviewed entries).

Member: glucose-6-phosphate isomerase (EC 5.3.1.9). Genes: pgi (JCM7686_0841, S5XWY6)
  alpha-D-glucose 6-phosphate = beta-D-fructose 6-phosphate [RHEA:11816]
Member: triose-phosphate isomerase (EC 5.3.1.1). Genes: tpiA (JCM7686_0932, S5YS49)
  D-glyceraldehyde 3-phosphate = dihydroxyacetone phosphate [RHEA:18585]
Member: phosphoenolpyruvate carboxykinase (ATP) (EC 4.1.1.49). Genes: pckA (JCM7686_0645, S5XKK8)
  oxaloacetate + ATP = phosphoenolpyruvate + ADP + CO2 [RHEA:18617]
Member: pyruvate carboxylase (EC 6.4.1.1). Genes: JCM7686_0561 (S5XWA0)
  hydrogencarbonate + pyruvate + ATP = oxaloacetate + ADP + phosphate + H(+) [RHEA:20844]
